XMP biosynthesis via de novo pathway in Ectothiorhodospira magna

Class: Purine metabolism. Proteins placed by automatic annotation (unreviewed entries).

Sub-pathway: XMP from IMP
Step 1 of 1: IMP dehydrogenase (EC 1.1.1.205). Genes: guaB (SAMN05421693_12143, A0A1H9EEM4)
  IMP + NAD(+) + H2O = XMP + NADH + H(+) [RHEA:11708]
